L-tryptophan biosynthesis in Siansivirga zeaxanthinifaciens CC-SAMT-1

Class: Amino-acid biosynthesis. Proteins placed by automatic annotation (unreviewed entries).

Sub-pathway: L-tryptophan from chorismate
Step 2 of 5: anthranilate phosphoribosyltransferase (EC 2.4.2.18). Genes: trpD (AW14_00885, A0A0C5W5I3)
  N-(5-phospho-beta-D-ribosyl)anthranilate + diphosphate = 5-phospho-alpha-D-ribose 1-diphosphate + anthranilate [RHEA:11768]
Step 4 of 5: indole-3-glycerol-phosphate synthase (EC 4.1.1.48). Genes: trpC (AW14_00890, A0A0C5WAL8)
  1-(2-carboxyphenylamino)-1-deoxy-D-ribulose 5-phosphate + H(+) = (1S,2R)-1-C-(indol-3-yl)glycerol 3-phosphate + CO2 + H2O [RHEA:23476]
Step 5 of 5: tryptophan synthase (EC 4.2.1.20). Genes: trpA (AW14_00905, A0A0C5W827), trpB (AW14_00895, A0A0C5WI83)
  (1S,2R)-1-C-(indol-3-yl)glycerol 3-phosphate + L-serine = D-glyceraldehyde 3-phosphate + L-tryptophan + H2O [RHEA:10532]
